Glycerol degradation via glycerol kinase pathway in Novosphingobium sediminis

Class: Polyol metabolism. Proteins placed by automatic annotation (unreviewed entries).

Sub-pathway: sn-glycerol 3-phosphate from glycerol
Step 1 of 1: glycerol kinase (EC 2.7.1.30). Genes: glpK (NSE01_03650, A0A512AFV9)
  glycerol + ATP = sn-glycerol 3-phosphate + ADP + H(+) [RHEA:21644]
